MapMan bin: RNA processing > RNA modification > adenosine deamination > TAD2-TAD3 tRNA adenosine deaminase complex
Species: Triticum turgidum
Database: MapMan bin assignment (PLAZA 5.0)
Identifier: 16.5.1.2
Parent bin: RNA processing > RNA modification > adenosine deamination
Child terms with annotated genes: RNA processing > RNA modification > adenosine deamination > TAD2-TAD3 tRNA adenosine deaminase complex > component TAD2 (2); RNA processing > RNA modification > adenosine deamination > TAD2-TAD3 tRNA adenosine deaminase complex > component TAD3 (3)

RNA processing > RNA modification > adenosine deamination > TAD2-TAD3 tRNA adenosine deaminase complex > component TAD2 (2):
TRITD4Av1G064940, TRITD4Bv1G110730

RNA processing > RNA modification > adenosine deamination > TAD2-TAD3 tRNA adenosine deaminase complex > component TAD3 (3):
TRITD3Bv1G144420, TRITD4Av1G231850, TRITD5Av1G122700
